hydroxycinnamic acid tyramine amides biosynthesis

Organism: Zea mays HP301
Source: MaizeGDB_E2P2_HP301 E2P2 pathway table (computationally predicted pathway/genome database)

Identifier: PWY-5474
Synonyms: hydroxycinnamic acid amides biosynthesis
Pathway class: Nitrogen-Containing Secondary Compound Biosynthesis
Expected taxonomic range: Embryophyta
Expected taxonomic range: Embryophyta
References: PMID 10879473, 9933628, 12228382, 10467029, 9288939

Summary (from the reference record of this pathway):
Like hydroxycinnamic acid serotonin amides (hydroxycinnamic acid serotonin amides biosynthesis), hydroxycinnamic acid tyramine amides belong to the larger group of N-hydroxycinnamic acid amides (HCAAs). HCAAs are synthesized by the condensation of hydroxycinnamoyl-CoA thioesters and aromatic amines. The hydroxycinnamoyl-CoA thioesters include cinnamoyl-CoA, p-coumaroyl-CoA, caffeoyl-CoA, feruloyl-CoA and sinapoyl-CoA. The aromatic amines include tyramine, octopamine, tryptamine, serotonin, dopamine and noradrenaline. The biosynthesis of HCAAs of tyramine is catalyzed by tyramine N-hydroxycinnamoyltransferase (THT). Hydroxycinnamic acid tyramine amides are wide-spread in higher plants. They are frequently found insoluble constituents of the cell wall. Incorporation of hydroxycinnamic acid tyramine amides into cell wall is believed to enhance the efficiency of cell all to act as a barrier against pathogens by increasing the rigidity and decreasing the digestibility of the cell wall. In agreement with their proposed roles, the potato THT activity was shown increase upon pathogen (P. infestans) infection, and also increase in wounded tuber[PMID 9933628].

Steps:
1. L-tyrosine + H+ => tyramine + CO2 (EC 4.1.1.28, 4.1.1.25; TYROSINE-DECARBOXYLASE-RXN)
   enzyme: aromatic-L-amino-acid decarboxylase, encoded by Zm00027ab006910, Zm00027ab006920, Zm00027ab006940, Zm00027ab048800, Zm00027ab297700
2. feruloyl-CoA + tyramine => H+ + N-feruloyltyramine + coenzyme A (EC 2.3.1.110; TYRAMINE-N-FERULOYLTRANSFERASE-RXN)
   no enzyme is linked to this step in the database
3. tyramine + (E)-cinnamoyl-CoA => H+ + cinnamoyltyramine + coenzyme A (EC 2.3.1.110; RXN-8713)
   no enzyme is linked to this step in the database
   follows step 1
4. tyramine + sinapoyl-CoA => H+ + sinapoyltyramine + coenzyme A (EC 2.3.1.110; RXN-8714)
   no enzyme is linked to this step in the database
   follows step 1
5. (E)-4-coumaroyl-CoA + tyramine => H+ + p-coumaroyltyramine + coenzyme A (EC 2.3.1.110; RXN-8715)
   no enzyme is linked to this step in the database
   follows step 1

Genes (5): Zm00027ab006910, Zm00027ab006920, Zm00027ab006940, Zm00027ab048800, Zm00027ab297700
